# Galactose metabolism - Dickeya parazeae
KEGG pathway ddc00052
Organism: Dickeya parazeae (Prokaryotes > Bacteria > Enterobacteria > Dickeya)
Projected from a reference pathway through KEGG orthologs, so not all of it need apply to this organism.
Class: Metabolism > Carbohydrate metabolism

[Galactose degradation, Leloir pathway, galactose => alpha-D-glucose-1P (module M00632, complete in this genome)]
1. D-Galactose <=> alpha-D-Galactose (R10619, EC 5.1.3.3). Catalysed by aldose 1-epimerase: Dd586_1213.
2. alpha-D-Galactose => alpha-D-Galactose 1-phosphate. ATP + alpha-D-Galactose <=> ADP + alpha-D-Galactose 1-phosphate (R01092, EC 2.7.1.6). Catalysed by galactokinase: Dd586_1214.
3. alpha-D-Galactose 1-phosphate + UDP-glucose <=> UDP-alpha-D-galactose + D-Glucose 1-phosphate. UDP-glucose + alpha-D-Galactose 1-phosphate <=> D-Glucose 1-phosphate + UDP-alpha-D-galactose (R00955, EC 2.7.7.12). Catalysed by UDPglucose--hexose-1-phosphate uridylyltransferase: Dd586_1215.
4. UDP-alpha-D-galactose <=> UDP-glucose. UDP-glucose <=> UDP-alpha-D-galactose (R00291, EC 5.1.3.2). Catalysed by UDP-glucose 4-epimerase: Dd586_1216.

[Further reactions]
D-Tagatose 6-phosphate <=> D-Tagatose 1,6-bisphosphate. D-Tagatose 6-phosphate + ATP <=> D-Tagatose 1,6-bisphosphate + ADP (R03236, EC 2.7.1.11). Catalysed by 6-phosphofructokinase 1: Dd586_3987.
D-Tagatose 6-phosphate <=> D-Tagatose 1,6-bisphosphate. CTP + D-Tagatose 6-phosphate <=> CDP + D-Tagatose 1,6-bisphosphate (R03237, EC 2.7.1.11). Catalysed by 6-phosphofructokinase 1: Dd586_3987.
D-Tagatose 6-phosphate <=> D-Tagatose 1,6-bisphosphate. UTP + D-Tagatose 6-phosphate <=> UDP + D-Tagatose 1,6-bisphosphate (R03238, EC 2.7.1.11). Catalysed by 6-phosphofructokinase 1: Dd586_3987.
D-Tagatose 6-phosphate <=> D-Tagatose 1,6-bisphosphate. ITP + D-Tagatose 6-phosphate <=> IDP + D-Tagatose 1,6-bisphosphate (R03239, EC 2.7.1.11). Catalysed by 6-phosphofructokinase 1: Dd586_3987.
D-Galactose <=> D-Tagatose (R13545, EC 5.3.1.4). Catalysed by L-arabinose isomerase: Dd586_2096.
Lactose => alpha-D-Glucose + D-Galactose. Lactose + H2O <=> alpha-D-Glucose + D-Galactose (R01678, EC 3.2.1.23). Catalysed by beta-galactosidase: Dd586_2634.
alpha-D-Glucose <=> alpha-D-Glucose 6-phosphate. ATP + alpha-D-Glucose <=> ADP + alpha-D-Glucose 6-phosphate (R01786, EC 2.7.1.2). Catalysed by glucokinase: Dd586_0029.
Galactan => D-Galactose. Galactan + H2O <=> D-Galactose + Galactan (R01105, EC 3.2.1.23). Catalysed by beta-galactosidase: Dd586_2634; beta-galactosidase: Dd586_2930.
alpha-D-Galactosyl-(1->3)-1D-myo-inositol <=> D-Galactose + myo-Inositol. alpha-D-Galactosyl-(1->3)-1D-myo-inositol + H2O <=> myo-Inositol + D-Galactose (R01194, EC 3.2.1.22). Catalysed by alpha-galactosidase: Dd586_2554.
Raffinose => Sucrose. Raffinose + H2O <=> D-Galactose + Sucrose (R01103, EC 3.2.1.22). Catalysed by alpha-galactosidase: Dd586_2554.
Sucrose => D-Glucose + D-Fructose. Sucrose + H2O <=> D-Fructose + D-Glucose (R00801, EC 3.2.1.20, 3.2.1.26). Catalysed by alpha-glucosidase: Dd586_1606; beta-fructofuranosidase: Dd586_0343.
Raffinose => Melibiose. Raffinose + H2O <=> Melibiose + D-Fructose (R02410, EC 3.2.1.26). Catalysed by beta-fructofuranosidase: Dd586_0343.
Melibiose => D-Galactose + D-Glucose. Melibiose + H2O <=> D-Galactose + D-Glucose (R01101, EC 3.2.1.22). Catalysed by alpha-galactosidase: Dd586_2554.
Stachyose => D-Galactose + Raffinose. Stachyose + H2O <=> Raffinose + D-Galactose (R03634, EC 3.2.1.22). Catalysed by alpha-galactosidase: Dd586_2554.
Stachyose => D-Gal alpha 1->6D-Gal alpha 1->6D-Glucose. Stachyose + H2O <=> D-Gal alpha 1->6D-Gal alpha 1->6D-Glucose + D-Fructose (R03635, EC 3.2.1.26). Catalysed by beta-fructofuranosidase: Dd586_0343.
D-Gal alpha 1->6D-Gal alpha 1->6D-Glucose => Melibiose + D-Galactose. D-Gal alpha 1->6D-Gal alpha 1->6D-Glucose + H2O <=> D-Galactose + Melibiose (R05549, EC 3.2.1.22). Catalysed by alpha-galactosidase: Dd586_2554.
D-Glucose 1-phosphate <=> UDP-glucose. UTP + D-Glucose 1-phosphate <=> Diphosphate + UDP-glucose (R00289, EC 2.7.7.9). Catalysed by UTP--glucose-1-phosphate uridylyltransferase: Dd586_1254, Dd586_2147.
D-Glucose 1-phosphate <=> alpha-D-Glucose 6-phosphate (R00959, EC 5.4.2.2). Catalysed by phosphoglucomutase: Dd586_1168.
3-beta-D-Galactosyl-sn-glycerol <=> Glycerol + D-Galactose. 3-beta-D-Galactosyl-sn-glycerol + H2O <=> D-Galactose + Glycerol (R01104, EC 3.2.1.22). Catalysed by alpha-galactosidase: Dd586_2554.
Epimelibiose <=> D-Mannose + D-Galactose. Epimelibiose + H2O <=> D-Mannose + D-Galactose (R01329, EC 3.2.1.22). Catalysed by alpha-galactosidase: Dd586_2554.
Melibiitol <=> D-Sorbitol + D-Galactose. Melibiitol + H2O <=> D-Sorbitol + D-Galactose (R02926, EC 3.2.1.22). Catalysed by alpha-galactosidase: Dd586_2554.

[Modules complete in this genome]
Galactose degradation, Leloir pathway, galactose => alpha-D-glucose-1P (M00632)
UDP-Gal biosynthesis, Gal => UDP-Gal (M00554)
